A KEGG organism pathway
Organism: Acinetobacter wuhouensis (Prokaryotes > Bacteria > other Gammaproteobacteria > Acinetobacter)
Derived from the reference map by orthology, which does not show that the pathway is active here.

Interactions and regulation (reference wiring, genes placed by orthology):
* Key: -> activation, -| inhibition, => induced expression, =| repressed expression, --- binding, -+- dissociation, ..> indirect effect, -/- lost interaction, ... state change.
* Sulfate/Thiosulfate is linked to the complex of cysA + cysW + cysT + BEN71_13330 [cysP] (relation type not given)
* Orthophosphate is linked to the complex of BEN71_08060 [pstB] + pstA + pstC + BEN71_08045 [pstS] (relation type not given)
* Taurine is linked to the complex of BEN71_18855 [tauB] + tauC + tauA (relation type not given)
* Alkanesulfonate is linked to the complex of BEN71_18685 [ssuB] + ssuC/BEN71_12180 [ssuC] + BEN71_12175 [ssuA]/BEN71_18665 [ssuA]/BEN71_18670 [ssuA] (relation type not given)
* L-Glutamate/L-Aspartate is linked to the complex of BEN71_04595 [gltL] + BEN71_04605 [gltJ] + BEN71_04600 [gltK] + BEN71_04610 [gltI] (relation type not given)
* Fe3+ is linked to the complex of BEN71_05505 [afuC] + BEN71_05510 [afuB] + BEN71_05500 [afuA] (relation type not given)
* Molybdate is linked to the complex of BEN71_06740 [modB] + modA (relation type not given)
* Lipoprotein is linked to the complex of lolD + BEN71_07235 [lolC_E_F] (relation type not given)
* Lipopolysaccharide is linked to the complex of lptB + lptG + lptF (relation type not given)
* D-Methionine is linked to the complex of BEN71_08750 [metN]/BEN71_12430 [metN] + BEN71_08745 [metI]/BEN71_12435 [metI] + BEN71_08755 [metQ] group (BEN71_08755 [metQ], BEN71_08760 [metQ], BEN71_12420 [metQ], BEN71_12425 [metQ]) (relation type not given)
* Phospholipid is linked to the complex of BEN71_16780 [mlaF] + mlaE + BEN71_16765 [mlaC] + BEN71_16770 [mlaD] + BEN71_16760 [mlaB] (relation type not given)
* Zinc cation is linked to the complex of BEN71_18025 [znuC] + BEN71_18030 [znuB] + BEN71_18015 [znuA] (relation type not given)

Genes:
* BEN71_13330: sulfate ABC transporter substrate-binding protein [K02048]
* BEN71_17310: sulfate ABC transporter substrate-binding protein [K23163]
* BEN71_17315: sulfate ABC transporter substrate-binding protein [K23163]
* cysT (BEN71_13340): sulfate ABC transporter permease subunit CysT [K02046]
* cysW (BEN71_13345): sulfate ABC transporter permease subunit CysW [K02047]
* cysA (BEN71_13350): sulfate ABC transporter ATP-binding protein [K02045; EC 7.3.2.3]
* tauA (BEN71_18860): taurine ABC transporter substrate-binding protein [K15551]
* tauC (BEN71_18850): taurine ABC transporter permease TauC [K15552]
* BEN71_18855: taurine ABC transporter ATP-binding subunit [K10831; EC 7.6.2.7]
* BEN71_12175: aliphatic sulfonate ABC transporter substrate-binding protein [K15553]
* BEN71_18665: sulfonate ABC transporter substrate-binding protein [K15553]
* BEN71_18670: sulfonate ABC transporter substrate-binding protein [K15553]
* BEN71_12180: ABC transporter permease [K15554]
* ssuC (BEN71_18680): aliphatic sulfonate ABC transporter permease SsuC [K15554]
* BEN71_18685: ATP-binding cassette domain-containing protein [K15555; EC 7.6.2.14]
* modA (BEN71_06735): molybdate ABC transporter substrate-binding protein [K02020]
* BEN71_06740: molybdate ABC transporter permease subunit [K02018]
* BEN71_05500: putative 2-aminoethylphosphonate ABC transporter substrate-binding protein [K02012]
* BEN71_05510: putative 2-aminoethylphosphonate ABC transporter permease subunit [K02011]
* BEN71_05505: ATP-binding cassette domain-containing protein [K02010; EC 7.2.2.7]
* BEN71_16765: ABC transporter substrate-binding protein [K07323]
* BEN71_16770: outer membrane lipid asymmetry maintenance protein MlaD [K02067]
* mlaE (BEN71_16775): lipid asymmetry maintenance ABC transporter permease subunit MlaE [K02066]
* BEN71_16760: toluene tolerance protein [K07122]
* BEN71_16780: ABC transporter ATP-binding protein [K02065]
* BEN71_08045: phosphonate ABC transporter substrate-binding protein [K02040]
* pstC (BEN71_08050): phosphate ABC transporter permease subunit PstC [K02037]
* pstA (BEN71_08055): phosphate ABC transporter permease PstA [K02038]
* BEN71_08060: phosphate ABC transporter ATP-binding protein [K02036; EC 7.3.2.1]
* BEN71_04610: amino acid ABC transporter substrate-binding protein [K10001]
* BEN71_04600: amino acid ABC transporter permease [K10002]
* BEN71_04605: amino acid ABC transporter permease [K10003]
* BEN71_04595: amino acid ABC transporter ATP-binding protein [K10004; EC 7.4.2.1]
* BEN71_08755: methionine transporter [K02073]
* BEN71_08760: methionine transporter [K02073]
* BEN71_12420: NLPA lipoprotein [K02073]
* BEN71_12425: NLPA lipoprotein [K02073]
* BEN71_08745: ABC transporter permease [K02072]
* BEN71_12435: ABC transporter permease [K02072]
* BEN71_08750: ATP-binding cassette domain-containing protein [K02071]
* BEN71_12430: methionine ABC transporter ATP-binding protein [K02071]
* BEN71_06455: ABC transporter substrate-binding protein [K13893]
* yejB (BEN71_06460): microcin C ABC transporter permease YejB [K13894]
* BEN71_06465: ABC transporter permease [K13895]
* BEN71_06470: ABC transporter ATP-binding protein [K13896]
* BEN71_18015: zinc ABC transporter substrate-binding protein [K09815]
* BEN71_18030: metal ABC transporter permease [K09816]
* BEN71_18025: metal ABC transporter ATP-binding protein [K09817; EC 7.2.2.20]
* BEN71_07235: lipoprotein-releasing ABC transporter permease subunit [K09808]
* lolD (BEN71_07240): lipoprotein-releasing ABC transporter ATP-binding protein LolD [K09810; EC 7.6.2.-]
* lptF (BEN71_01950): LPS export ABC transporter permease LptF [K07091]
* lptG (BEN71_01955): LPS export ABC transporter permease LptG [K11720]
* lptB (BEN71_08005): LPS export ABC transporter ATP-binding protein [K06861; EC 7.5.2.5]
* msbA (BEN71_11570): lipid A export permease/ATP-binding protein MsbA [K11085; EC 7.5.2.6]
* BEN71_09105: ABC transporter ATP-binding protein [K18893]
* BEN71_18375: type I secretion system permease/ATPase [K12541]
* macB (BEN71_16170): MacB family efflux pump subunit [K05685; EC 7.6.2.-]
* BEN71_00350: ABC-F type ribosomal protection protein Msr(E) [K18231]

The pathway described above: ABC transporters - Acinetobacter wuhouensis
KEGG pathway awu02010
Class: Environmental Information Processing > Membrane transport
